Organism: Kitasatospora acidiphila. Proteins placed by automatic annotation (unreviewed entries).

Sub-pathway: L-alanine and anthranilate from L-kynurenine
Step 1 of 1: kynureninase (EC 3.7.1.3). Genes: kynU (E6W39_29735, A0A540WFB8)
  L-kynurenine + H2O = anthranilate + L-alanine + H(+) [RHEA:16813]
  3-hydroxy-L-kynurenine + H2O = 3-hydroxyanthranilate + L-alanine + H(+) [RHEA:25143]

Pathway: L-kynurenine degradation (amino-acid degradation) in Kitasatospora acidiphila.
